Pathway: alpha-Linolenic acid metabolism - Brachypodium distachyon (stiff brome)
KEGG pathway bdi00592
Organism: Brachypodium distachyon (stiff brome) (Eukaryotes > Plants > Monocots > Grass family)
Derived from the reference map by orthology, which does not show that the pathway is active here.
Class: Metabolism > Lipid metabolism

## Jasmonic acid biosynthesis (module M00113, complete in this genome)
Step 1: (9Z,12Z,15Z)-Octadecatrienoic acid => 13(S)-HPOT. (9Z,12Z,15Z)-Octadecatrienoic acid + Oxygen <=> 13(S)-HPOT (R07869, EC 1.13.11.12). Catalysed by lipoxygenase: 100821730, 100824090, 100827591, 100829163, 100831197, 100832776.
Step 2: 13(S)-HPOT => (9Z,15Z)-(13S)-12,13-Epoxyoctadeca-9,11,15-trienoic acid. 13(S)-HPOT <=> (9Z,15Z)-(13S)-12,13-Epoxyoctadeca-9,11,15-trienoic acid + H2O (R07863, EC 4.2.1.92). Catalysed by hydroperoxide dehydratase: 100839139, 100842451, 100844110.
Step 3: (9Z,15Z)-(13S)-12,13-Epoxyoctadeca-9,11,15-trienoic acid <=> (9S,13S,15Z)-12-Oxophyto-10,15-dienoate (R03402, EC 5.3.99.6). Catalysed by allene oxide cyclase: 100829167.
Step 4: (9S,13S,15Z)-12-Oxophyto-10,15-dienoate => (9S,13S,15Z)-12-Oxo-10,11-dihydrophyto-15-enoate. (9S,13S,15Z)-12-Oxo-10,11-dihydrophyto-15-enoate + NADP+ <=> (9S,13S,15Z)-12-Oxophyto-10,15-dienoate + NADPH + H+ (R03401, EC 1.3.1.42). Catalysed by 12-oxophytodienoic acid reductase: 100822620, 100823392, 100823704, 100826659, 100827259, 100828447, 100836109, 100839245, 100841875, 104585285.
Step 5: (9S,13S,15Z)-12-Oxo-10,11-dihydrophyto-15-enoate => OPC8-CoA. ATP + (9S,13S,15Z)-12-Oxo-10,11-dihydrophyto-15-enoate + CoA <=> AMP + Diphosphate + OPC8-CoA (R07887, EC 6.2.1.-). Catalysed by OPC-8:0 CoA ligase 1: 100829365.
Step 6: OPC8-CoA => trans-2-Enoyl-OPC8-CoA. OPC8-CoA + FAD <=> trans-2-Enoyl-OPC8-CoA + FADH2 (R07888, EC 1.3.3.6). Catalysed by acyl-CoA oxidase: 100824216, 100828594, 100832855, 100840647, 100841774.
Step 7: trans-2-Enoyl-OPC8-CoA => 3-Oxo-OPC8-CoA. 3-Hydroxy-OPC8-CoA <=> trans-2-Enoyl-OPC8-CoA + H2O (R07889, EC 4.2.1.17). Catalysed by enoyl-CoA hydratase/3-hydroxyacyl-CoA dehydrogenase: 100826280, 100827794, 100842445. Alternatively: 3-Hydroxy-OPC8-CoA + NAD+ <=> 3-Oxo-OPC8-CoA + NADH + H+ (R07890, EC 1.1.1.211, 1.1.1.35). Catalysed by enoyl-CoA hydratase/3-hydroxyacyl-CoA dehydrogenase: 100826280, 100827794, 100842445.
Step 8: 3-Oxo-OPC8-CoA => OPC6-CoA. OPC6-CoA + Acetyl-CoA <=> CoA + 3-Oxo-OPC8-CoA (R07891, EC 2.3.1.16). Catalysed by acetyl-CoA acyltransferase 1: 100824103, 100834503.
Step 9: OPC6-CoA => trans-2-Enoyl-OPC6-CoA. OPC6-CoA + FAD <=> trans-2-Enoyl-OPC6-CoA + FADH2 (R07892, EC 1.3.3.6). Catalysed by acyl-CoA oxidase: 100824216, 100828594, 100832855, 100840647, 100841774.
Step 10: trans-2-Enoyl-OPC6-CoA => 3-Oxo-OPC6-CoA. 3-Hydroxy-OPC6-CoA <=> trans-2-Enoyl-OPC6-CoA + H2O (R07893, EC 4.2.1.17). Catalysed by enoyl-CoA hydratase/3-hydroxyacyl-CoA dehydrogenase: 100826280, 100827794, 100842445. Alternatively: 3-Hydroxy-OPC6-CoA + NAD+ <=> 3-Oxo-OPC6-CoA + NADH + H+ (R07894, EC 1.1.1.211, 1.1.1.35). Catalysed by enoyl-CoA hydratase/3-hydroxyacyl-CoA dehydrogenase: 100826280, 100827794, 100842445.
Step 11: 3-Oxo-OPC6-CoA => OPC4-CoA. OPC4-CoA + Acetyl-CoA <=> CoA + 3-Oxo-OPC6-CoA (R07895, EC 2.3.1.16). Catalysed by acetyl-CoA acyltransferase 1: 100824103, 100834503.
Step 12: OPC4-CoA => trans-2-Enoyl-OPC4-CoA. OPC4-CoA + FAD <=> trans-2-Enoyl-OPC4-CoA + FADH2 (R07896, EC 1.3.3.6). Catalysed by acyl-CoA oxidase: 100824216, 100828594, 100832855, 100840647, 100841774.
Step 13: trans-2-Enoyl-OPC4-CoA => 3-Oxo-OPC4-CoA. 3-Hydroxy-OPC4-CoA <=> trans-2-Enoyl-OPC4-CoA + H2O (R07897, EC 4.2.1.17). Catalysed by enoyl-CoA hydratase/3-hydroxyacyl-CoA dehydrogenase: 100826280, 100827794, 100842445. Alternatively: 3-Hydroxy-OPC4-CoA + NAD+ <=> 3-Oxo-OPC4-CoA + NADH + H+ (R07898, EC 1.1.1.211, 1.1.1.35). Catalysed by enoyl-CoA hydratase/3-hydroxyacyl-CoA dehydrogenase: 100826280, 100827794, 100842445.
Step 14: 3-Oxo-OPC4-CoA => (+)-7-Isojasmonic acid CoA. (+)-7-Isojasmonic acid CoA + Acetyl-CoA <=> CoA + 3-Oxo-OPC4-CoA (R07899, EC 2.3.1.16). Catalysed by acetyl-CoA acyltransferase 1: 100824103, 100834503.
Step 15: (+)-7-Isojasmonic acid CoA => (+)-7-Isojasmonic acid. Reaction R07902. No gene is listed for this step.

## Further reactions
(9Z,12Z,15Z)-Octadecatrienoic acid => 9(S)-HPOT. (9Z,12Z,15Z)-Octadecatrienoic acid + Oxygen <=> 9(S)-HPOT (R07864, EC 1.13.11.12). Catalysed by lipoxygenase: 100821730, 100824090, 100827591, 100829163, 100831197, 100832776.
9(S)-HPOT => 9,10-EOT. 9(S)-HPOT <=> 9,10-EOT + H2O (R07865, EC 4.2.1.92). Catalysed by hydroperoxide dehydratase: 100839139, 100842451, 100844110.
9(S)-HPOT => 3,6-Nonadienal + 9-Oxononanoic acid. 9(S)-HPOT <=> 9-Oxononanoic acid + 3,6-Nonadienal (R07868). Catalysed by hydroperoxide lyase: 100831133.
13(S)-HPOT => 3-Hexenal + 12-Oxo-9(Z)-dodecenoic acid. 13(S)-HPOT <=> 12-Oxo-9(Z)-dodecenoic acid + 3-Hexenal (R07870). Catalysed by hydroperoxide lyase: 100831133.
3-Hexenal => 3-Hexenol. 3-Hexenal + NADH + H+ <=> 3-Hexenol + NAD+ (R10783, EC 1.1.1.1). Catalysed by alcohol dehydrogenase class-P: 100826134, 100832659, 100840260, 100840565, 100840863.
9-Hydroxy-12-oxo-10(E),15(Z)-octadecadienoic acid => 9-Hydroxy-12-oxo-15(Z)-octadecenoic acid. 9-Hydroxy-12-oxo-10(E),15(Z)-octadecadienoic acid + NADPH + H+ <=> 9-Hydroxy-12-oxo-15(Z)-octadecenoic acid + NADP+ (R12141, EC 1.3.1.-). Catalysed by chloroplastic oxoene reductase: 100823424, 100829562, 100841159, 100841463.
Phosphatidylcholine => (9Z,12Z,15Z)-Octadecatrienoic acid. Phosphatidylcholine + H2O <=> 1-Acyl-sn-glycero-3-phosphocholine + (9Z,12Z,15Z)-Octadecatrienoic acid (R07859, EC 3.1.1.4). Catalysed by secretory phospholipase A2: 100831994; TAG lipase / steryl ester hydrolase / phospholipase A2 / LPA acyltransferase: 100825185, 100830722.
Phosphatidylcholine => (9Z,12Z,15Z)-Octadecatrienoic acid. Phosphatidylcholine + H2O <=> 2-Acyl-sn-glycero-3-phosphocholine + (9Z,12Z,15Z)-Octadecatrienoic acid (R07860, EC 3.1.1.32). Catalysed by phospholipase A1: 100826284, 100840079.

## Modules complete in this genome
Jasmonic acid biosynthesis (M00113)
